Organism: Rattus norvegicus (translated from human by orthology)

Regulation collected from pathway and interaction resources:
Binding partners, no direction known: Npm1 [HINT, HuRI, IntAct; PMID 26871637, 33961781, 25416956, 31515488]; Npm3 [HINT, IntAct; PMID 33961781, 25416956, 31515488]

Target: A0A8I5YBJ6
Identifier: A0A8I5YBJ6